L-glutamate biosynthesis I

Organism: Lactococcus lactis 1064-C11
Source: Lactococcus_lactis_1064_C11_PGDB PathoLogic 1.0 (computationally predicted pathway/genome database)

Identifier: GLUTSYN-PWY
Pathway class: L-glutamate Biosynthesis
Linked pathways: L-glutamate -> Amino Acid Biosynthesis -> superpathway of tetrahydrofolate biosynthesis and salvage
Evidence: computational

Reactions in order:
1. L-glutamine + H2O => L-glutamate + ammonia + H+ (EC 3.5.1.38, 3.5.1.2; GLUTAMIN-RXN)
   part of the overall reaction L-glutamine + an L-aspartyl-[tRNAAsn] + ATP + H2O => L-glutamate + an L-asparaginyl-[tRNAAsn] + phosphate + ADP + H+
   enzyme: Aspartyl/glutamyl-tRNA(Asn/Gln) amidotransferase subunit B, encoded by gatB (PPHIGDPK_01186)
   enzyme: Glutamyl-tRNA(Gln) amidotransferase subunit A, encoded by gatA (PPHIGDPK_01188)
   enzyme: Glutamyl-tRNA(Gln) amidotransferase subunit C, encoded by gatC (PPHIGDPK_01189)
2. ammonia + 2-oxoglutarate + NADPH + 2 H+ => L-glutamate + NADP+ + H2O (RXN-20084)
   part of the overall reaction L-glutamine + 2-oxoglutarate + NADPH + H+ => 2 L-glutamate + NADP+
   enzyme: Glutamate synthase [NADPH] small chain, encoded by gltB (PPHIGDPK_01377)
   enzyme: Glutamate synthase [NADPH] large chain, encoded by gltA (PPHIGDPK_01378)

Genes (5): gatB, gatA, gatC, gltB, gltA
